A KEGG organism pathway
Organism: Synechococcus elongatus PCC 7942 = FACHB-805 (Prokaryotes > Bacteria > Cyanobacteriota > Synechococcus)
Genes are placed on KEGG's reference pathway by orthology. The organism may not use every step.

Reaction sequence 1
Step 1: D-Glyceraldehyde 3-phosphate + Pyruvate <=> 1-Deoxy-D-xylulose 5-phosphate. Pyruvate + D-Glyceraldehyde 3-phosphate <=> 1-Deoxy-D-xylulose 5-phosphate + CO2 (R05636, EC 2.2.1.7). Catalysed by 1-deoxy-D-xylulose-5-phosphate synthase: Synpcc7942_0430.
Step 2: 1-Deoxy-D-xylulose 5-phosphate => 2-C-Methyl-D-erythritol 4-phosphate. 2-C-Methyl-D-erythritol 4-phosphate + NADP+ <=> 1-Deoxy-D-xylulose 5-phosphate + NADPH + H+ (R05688, EC 1.1.1.267). Catalysed by 1-deoxy-D-xylulose-5-phosphate reductoisomerase: Synpcc7942_1513.
Step 3: 2-C-Methyl-D-erythritol 4-phosphate => 4-(Cytidine 5'-diphospho)-2-C-methyl-D-erythritol. 2-C-Methyl-D-erythritol 4-phosphate + CTP <=> 4-(Cytidine 5'-diphospho)-2-C-methyl-D-erythritol + Diphosphate (R05633, EC 2.7.7.60). Catalysed by 2-C-methyl-D-erythritol 4-phosphate cytidylyltransferase: Synpcc7942_0681.
Step 4: 4-(Cytidine 5'-diphospho)-2-C-methyl-D-erythritol => 2-Phospho-4-(cytidine 5'-diphospho)-2-C-methyl-D-erythritol. 4-(Cytidine 5'-diphospho)-2-C-methyl-D-erythritol + ATP <=> 2-Phospho-4-(cytidine 5'-diphospho)-2-C-methyl-D-erythritol + ADP (R05634, EC 2.7.1.148). Catalysed by 4-diphosphocytidyl-2-C-methyl-D-erythritol kinase: Synpcc7942_0310.
Step 5: 2-Phospho-4-(cytidine 5'-diphospho)-2-C-methyl-D-erythritol => 2-C-Methyl-D-erythritol 2,4-cyclodiphosphate. 2-Phospho-4-(cytidine 5'-diphospho)-2-C-methyl-D-erythritol <=> 2-C-Methyl-D-erythritol 2,4-cyclodiphosphate + CMP (R05637, EC 4.6.1.12). Catalysed by 2-C-methyl-D-erythritol 2,4-cyclodiphosphate synthase: Synpcc7942_1170.
Step 6: 2-C-Methyl-D-erythritol 2,4-cyclodiphosphate => 1-Hydroxy-2-methyl-2-butenyl 4-diphosphate. 2-C-Methyl-D-erythritol 2,4-cyclodiphosphate + 2 Reduced ferredoxin <=> 1-Hydroxy-2-methyl-2-butenyl 4-diphosphate + H2O + 2 Oxidized ferredoxin (R08689, EC 1.17.7.1). Catalysed by (E)-4-hydroxy-3-methylbut-2-enyl-diphosphate synthase: Synpcc7942_0713. Alternatively: 1-Hydroxy-2-methyl-2-butenyl 4-diphosphate + H2O + Oxidized flavodoxin <=> 2-C-Methyl-D-erythritol 2,4-cyclodiphosphate + Reduced flavodoxin (R10859, EC 1.17.7.3). Catalysed by (E)-4-hydroxy-3-methylbut-2-enyl-diphosphate synthase: Synpcc7942_0713.
Step 7: 1-Hydroxy-2-methyl-2-butenyl 4-diphosphate => Isopentenyl diphosphate. 1-Hydroxy-2-methyl-2-butenyl 4-diphosphate + 2 Reduced ferredoxin + 2 H+ <=> Isopentenyl diphosphate + 2 Oxidized ferredoxin + H2O (R05884, EC 1.17.7.4). Catalysed by 4-hydroxy-3-methylbut-2-en-1-yl diphosphate reductase: Synpcc7942_0073.
Step 8: Isopentenyl diphosphate <=> Dimethylallyl diphosphate (R01123, EC 5.3.3.2). Catalysed by isopentenyl-diphosphate Delta-isomerase: Synpcc7942_1933.

Reaction sequence 2
Step 1: Dimethylallyl diphosphate + Isopentenyl diphosphate => Geranyl diphosphate. Dimethylallyl diphosphate + Isopentenyl diphosphate <=> Diphosphate + Geranyl diphosphate (R01658, EC 2.5.1.1). Catalysed by geranylgeranyl diphosphate synthase, type II: Synpcc7942_0776.
Step 2: Geranyl diphosphate + Isopentenyl diphosphate => trans,trans-Farnesyl diphosphate. Geranyl diphosphate + Isopentenyl diphosphate <=> Diphosphate + trans,trans-Farnesyl diphosphate (R02003, EC 2.5.1.10). Catalysed by geranylgeranyl diphosphate synthase, type II: Synpcc7942_0776.
Step 3: trans,trans-Farnesyl diphosphate + Isopentenyl diphosphate => Geranylgeranyl diphosphate. trans,trans-Farnesyl diphosphate + Isopentenyl diphosphate <=> Diphosphate + Geranylgeranyl diphosphate (R02061, EC 2.5.1.29). Catalysed by geranylgeranyl diphosphate synthase, type II: Synpcc7942_0776.

Further reactions
* trans-Anhydromevalonate 5-phosphate => Isopentenyl phosphate. trans-Anhydromevalonate 5-phosphate <=> Isopentenyl phosphate + CO2 (R12895, EC 4.1.1.126). Catalysed by flavin prenyltransferase: Synpcc7942_1910.
* 1-Hydroxy-2-methyl-2-butenyl 4-diphosphate => Dimethylallyl diphosphate. Dimethylallyl diphosphate + 2 Oxidized ferredoxin + H2O <=> 1-Hydroxy-2-methyl-2-butenyl 4-diphosphate + 2 Reduced ferredoxin + 2 H+ (R08210, EC 1.17.7.4). Catalysed by 4-hydroxy-3-methylbut-2-en-1-yl diphosphate reductase: Synpcc7942_0073.
* Geranyl diphosphate => all-trans-Nonaprenyl diphosphate. Geranyl diphosphate + 7 Isopentenyl diphosphate <=> all-trans-Nonaprenyl diphosphate + 7 Diphosphate (R09250, EC 2.5.1.84). Catalysed by all-trans-nonaprenyl-diphosphate synthase: Synpcc7942_2362.
* trans,trans-Farnesyl diphosphate => di-trans,poly-cis-Undecaprenyl diphosphate. trans,trans-Farnesyl diphosphate + 8 Isopentenyl diphosphate <=> di-trans,poly-cis-Undecaprenyl diphosphate + 8 Diphosphate (R06447, EC 2.5.1.31). Catalysed by undecaprenyl diphosphate synthase: Synpcc7942_0264.
* Geranylgeranyl diphosphate => Phytyl diphosphate. Geranylgeranyl diphosphate + 3 H+ + 3 NADPH <=> Phytyl diphosphate + 3 NADP+ (R02063, EC 1.3.1.83). Catalysed by geranylgeranyl diphosphate/geranylgeranyl-bacteriochlorophyllide a reductase: Synpcc7942_0385.
* Geranylgeranyl diphosphate => all-trans-Nonaprenyl diphosphate. Geranylgeranyl diphosphate + 5 Isopentenyl diphosphate <=> all-trans-Nonaprenyl diphosphate + 5 Diphosphate (R09251, EC 2.5.1.85). Catalysed by all-trans-nonaprenyl-diphosphate synthase: Synpcc7942_2362.

The pathway described above: Terpenoid backbone biosynthesis - Synechococcus elongatus PCC 7942 = FACHB-805
KEGG pathway syf00900
Class: Metabolism > Metabolism of terpenoids and polyketides

Modules complete in this genome
* C10-C20 isoprenoid biosynthesis, bacteria (M00364)
* C5 isoprenoid biosynthesis, non-mevalonate pathway (M00096)
